xylan biosynthesis

Organism: Theobroma cacao
Source: CocoaCyc enzyme list, placed on PMN pathways by enzyme name (computationally predicted pathway/genome database)

Steps:
1. UDP-α-D-xylose + a (1→4)-β-D-xylan => UDP + a (1→4)-β-D-xylan (EC 2.4.2.24; RXN-9104)
   enzyme: alpha-xylosyltransferase, encoded by Thecc.01G307900, Thecc.02G148500, Thecc.03G301800, Thecc.03G310600, Thecc.05G054900, Thecc.05G213900, Thecc.03G302000, Thecc.09G042600, Thecc.01G062100, Thecc.04G208100, Thecc.08G078500
2. UDP-α-D-glucuronate + a (1→4)-β-D-xylan => a glucuronoxylan + UDP (EC 2.4.1; RXN-9094)
   no enzyme is linked to this step in the database
3. UDP-β-L-arabinopyranose + a (1→4)-β-D-xylan => an arabinoxylan + UDP (EC 2.4.2; RXN-9093)
   no enzyme is linked to this step in the database
   follows step 1

Genes (11): Thecc.01G307900, Thecc.02G148500, Thecc.03G301800, Thecc.03G310600, Thecc.05G054900, Thecc.05G213900, Thecc.03G302000, Thecc.09G042600, Thecc.01G062100, Thecc.04G208100, Thecc.08G078500

Identifier: PWY-5800
Pathway class: Secondary Cell Wall
Linked pathways: UDP-α-D-xylose -> UDP-α-D-xylose biosynthesis
Evidence in the reference record: experimental
References: PMID 17944810

Summary (from the reference record of this pathway):
Xylans are a major group of hemicellulose present in the plant cell wall especially in the secondary cell wall and considered to be the second most abundant biopolymer in the plant kingdom. They consist of an β-(1- 4) linked D-xylosyl back bone partially substituted on C2 or C3 position with α- linked L-arabinose or acetyl esters or 4-O-methyl D-glucuronate or D-glucuronate. The ratio and type of substitution vary from plant to plant and even between cell types with in the same plant. While the primary cell walls of dicot plants have α-D-glucuronate (GlcA) and/or 4-O-methyl-α-D-glucuronate (4-O-Me-GlcA) residues as at O-2 of one out of every 6 to 12 xylosyl residue, the xylans in primary walls of grasses have abundant α-L-arabinofuranosyl side chains attached through (1-3) and (1-2) linkages and have only a small amount of glucuronosyl side chains[PMID 11469588].
